Organism: Corymbia citriodora

Inferred computationally, by protein orthology, from the curated rice pathway; names of forms and residue numbers follow that pathway's proteins.

Steps:

(1) Lipoxygenase
LINA + O2 → 13-HPOD
Location: cytosol
Where:
  LINA = linoleic acid
  13-HPOD = 13(S)-HPODE

Pathway: Divinyl ether biosynthesis II (13-LOX)
Plant Reactome R-CCI-1119566; GO: ether biosynthetic process (GO:1901503)

Part of: Secondary metabolism